Pathway: RNA degradation - Leptopilina heterotoma
KEGG pathway lht03018
Organism: Leptopilina heterotoma (Eukaryotes > Animals > Insects > Hymenoptera)
Derived from the reference map by orthology, which does not show that the pathway is active here.
Only part of this genome's gene assignments is listed here.
Class: Genetic Information Processing > Folding, sorting and degradation

The correct processing, quality control and turnover of cellular RNA molecules are critical to many aspects in the expression of genetic information. In eukaryotes, two major pathways of mRNA decay exist and both pathways are initiated by poly(A) shortening of the mRNA. In the 5' to 3' pathway, this is followed by decapping which then permits the 5' to 3' exonucleolytic degradation of transcripts. In the 3' to 5' pathway, the exosome, a large multisubunit complex, plays a key role. The exosome exists in archaeal cells, too. In bacteria, endoribonuclease E, a key enzyme involved in RNA decay and processing, organizes a protein complex called degradosome. RNase E or R interacts with the phosphate-dependent exoribonuclease polynucleotide phosphorylase, DEAD-box helicases, and additional factors in the RNA-degrading complex.

Interactions and regulation (reference wiring, genes placed by orthology):
  PAN2 binds PAN3.
  pAbp binds 122512017 [TOB].
  pAbp activates PAN3 by binding.
  pAbp activates Pop2.

Genes:
  Pfk (122508236): ATP-dependent 6-phosphofructokinase isoform X1 [K00850; EC 2.7.1.11]
  PNPase (122499056): polyribonucleotide nucleotidyltransferase 1, mitochondrial [K00962; EC 2.7.7.8]
  122505047: poly(A)-specific ribonuclease PARN-like isoform X1 [K01148; EC 3.1.13.4]
  122505795: pre-piRNA 3'-exonuclease trimmer-like [K01148; EC 3.1.13.4]
  Eno (122510407): enolase [K01689; EC 4.2.1.11]
  122507680: terminal nucleotidyltransferase 4B-like [K03514; EC 2.7.7.19]
  Rrp45 (122509693): exosome complex component RRP45 [K03678]
  122509783: exosome complex component RRP4 [K03679]
  122505095: heat shock 70 kDa protein cognate 5-like [K04043]
  122508256: heat shock 70 kDa protein cognate 5-like [K04043]
  122512312: heat shock protein 60A-like [K04077; EC 5.6.1.7]
  Csl4 (122510432): exosome complex component CSL4 [K07573]
  Ski6 (122501570): exosome complex component RRP41 [K11600]
  PAN2 (122508191): PAN2-PAN3 deadenylation complex catalytic subunit PAN2 isoform X1 [K12571; EC 3.1.13.4]
  PAN3 (122500336): PAB-dependent poly(A)-specific ribonuclease subunit 3 [K12572]
  Not3 (122500013): CCR4-NOT transcription complex subunit 3 [K12580]
  Pop2 (122503504): CCR4-NOT transcription complex subunit 7/8 [K12581]
  Dcps (122508079): m7GpppX diphosphatase [K12584; EC 3.6.1.59]
  Dis3 (122511559): exosome complex exonuclease DIS3/RRP44 [K12585; EC 3.1.13.-]
  122505237: exosome complex component RRP43 [K12586]
  122511145: exosome complex component MTR3 [K12587]
  Rrp42 (122504465): exosome complex component RRP42 [K12589]
  Rrp46 (122505917): exosome complex component RRP46 [K12590]
  Rrp6 (122501353): exosome complex exonuclease RRP6 [K12591; EC 3.1.13.-]
  122511970: exosome complex protein LRP1 [K12592]
  Mpp6 (122506873): M-phase phosphoprotein 6, animal type [K12593]
  Mtr4 (122504376): exosome RNA helicase MTR4 [K12598; EC 5.6.2.6]
  tst (122505074): helicase SKI2W [K12599; EC 5.6.2.6]
  122509490: superkiller protein 3 [K12600]
  122499763: WD repeat-containing protein 61 [K12602]
  Not1 (122499145): CCR4-NOT transcription complex subunit 1 [K12604]
  122512779: CCR4-NOT transcription complex subunit 2 [K12605]
  Rcd-1 (122512326): CCR4-NOT transcription complex subunit 9 [K12606]
  Not10 (122505328): CCR4-NOT transcription complex subunit 10 [K12607]
  DCP1 (122513093): mRNA-decapping enzyme 1B [K12611; EC 3.-.-.-]
  DCP2 (122498960): m7GpppN-mRNA hydrolase [K12613; EC 3.6.1.62]
  me31B (122505516): ATP-dependent RNA helicase me31b [K12614; EC 5.6.2.7]
  Edc3 (122502942): enhancer of mRNA-decapping protein 3 [K12615]
  Ge-1 (122502723): enhancer of mRNA-decapping protein 4 [K12616]
  Patr-1 (122507951): DNA topoisomerase 2-associated protein PAT1 [K12617]
  pcm (122507915): 5'-3' exoribonuclease 1 isoform X1 [K12618; EC 3.1.13.-]
  Rat1 (122511856): 5'-3' exoribonuclease 2 homolog [K12619; EC 3.1.13.-]
  LSm1 (122506036): U6 snRNA-associated Sm-like protein LSm1 [K12620]
  122503971: U6 snRNA-associated Sm-like protein LSm2 [K12621]
  LSm3 (122499391): U6 snRNA-associated Sm-like protein LSm3 [K12622]
  122503835: U6 snRNA-associated Sm-like protein LSm4 [K12623]
  122502500: U6 snRNA-associated Sm-like protein LSm5 [K12624]
  122506080: U6 snRNA-associated Sm-like protein LSm6 [K12625]
  LSm7 (122508255): U6 snRNA-associated Sm-like protein LSm7 [K12626]
  122507522: U6 snRNA-associated Sm-like protein LSm8 [K12627]
  pAbp (122502860): polyadenylate-binding protein [K13126]
  122508020: ATP-dependent DNA\/RNA helicase DHX36 [K14442; EC 5.6.2.6]
  122512017: protein Tob1-like [K14443]
